Organism: Trifolium pratense
Source: MapMan bin assignment (PLAZA 5.0)

Helicase component MTR4/HEN2 (3):
TPR.G15606 TPR.G25490 TPR.G647

Component RBM7 (1):
TPR.G1761

Component ZCCHC8 (1):
TPR.G9686

MapMan bin: RNA processing > RNA surveillance > exosome complex > associated co-factor activities > Nuclear Exosome Targeting (NEXT) activation complex
Identifier: 16.4.1.2.3
Parent bin: RNA processing > RNA surveillance > exosome complex > associated co-factor activities
Child terms with annotated genes: RNA processing > RNA surveillance > exosome complex > associated co-factor activities > Nuclear Exosome Targeting (NEXT) activation complex > RNA helicase component MTR4/HEN2 (3); RNA processing > RNA surveillance > exosome complex > associated co-factor activities > Nuclear Exosome Targeting (NEXT) activation complex > component RBM7 (1); RNA processing > RNA surveillance > exosome complex > associated co-factor activities > Nuclear Exosome Targeting (NEXT) activation complex > component ZCCHC8 (1)
